Protoheme biosynthesis in Bradyrhizobium shewense

Class: Porphyrin-containing compound metabolism. Proteins placed by automatic annotation (unreviewed entries).

Sub-pathway: protoheme from protoporphyrin-IX
Step 1 of 1: protoporphyrin ferrochelatase (EC 4.98.1.1); coproporphyrin ferrochelatase (EC 4.99.1.9). Genes: hemH (GA0061098_103861, A0A1C3XSV1)
  heme b + 2 H(+) = protoporphyrin IX + Fe(2+) [RHEA:22584]
  Fe-coproporphyrin III + 2 H(+) = coproporphyrin III + Fe(2+) [RHEA:49572]
